# FANhyb_rscf00002735.1.g00001.1 targets (part 2 of 3)

Organism: Fragaria x ananassa
Source: PlantRegMap
Method: promoter scan with the factor's binding motif, no further support

Genes with the motif in their promoter, continued:
FANhyb_rscf00000857.1.g00002.1, FANhyb_icon17412432_s.1.g00001.1, FANhyb_icon00002118_a.1.g00001.1, FANhyb_icon16211265_r.1.g00001.1, FANhyb_icon00019395_a.1.g00001.1, FANhyb_icon19735815_s.1.g00001.1, FANhyb_rscf00001420.1.g00002.1, FANhyb_icon18959393_s.1.g00001.1, FANhyb_icon00054553_a.1.g00001.1, FANhyb_icon00001373_a.1.g00001.1, FANhyb_icon00033621_a.1.g00001.1, FANhyb_icon00017702_a.1.g00001.1, FANhyb_rscf00002732.1.g00001.1, FANhyb_icon00004101_a.1.g00001.1, FANhyb_rscf00000765.1.g00005.1, FANhyb_icon14591361_s.1.g00001.1, FANhyb_icon00016601_a.1.g00001.1, FANhyb_icon00017573_a.1.g00001.1, FANhyb_icon00025576_a.1.g00001.1, FANhyb_icon17484986_s.1.g00001.1, FANhyb_icon00031590_a.1.g00001.1, FANhyb_rscf00001141.1.g00004.1, FANhyb_icon18785497_r.1.g00001.1, FANhyb_icon00047099_a.1.g00001.1, FANhyb_icon17729451_o.1.g00001.1,
FANhyb_icon00015339_a.1.g00001.1, FANhyb_icon19722287_s.1.g00001.1, FANhyb_rscf00001782.1.g00001.1, FANhyb_icon00013011_a.1.g00001.1, FANhyb_rscf00001962.1.g00001.1, FANhyb_icon00020870_a.1.g00001.1, FANhyb_icon17694399_o.1.g00001.1, FANhyb_icon00050646_a.1.g00001.1, FANhyb_icon19339149_s.1.g00001.1, FANhyb_icon20132849_s.1.g00001.1, FANhyb_icon20626406_s.1.g00001.1, FANhyb_icon18592457_s.1.g00001.1, FANhyb_icon19438131_s.1.g00001.1, FANhyb_rscf00001255.1.g00003.1, FANhyb_icon00034121_a.1.g00001.1, FANhyb_icon00034987_a.1.g00001.1, FANhyb_iscf00075970_r.1.g00001.1, FANhyb_iscf00053007_s.1.g00001.1, FANhyb_icon00030429_a.1.g00001.1, FANhyb_icon00012951_a.1.g00001.1, FANhyb_rscf00003213.1.g00001.1, FANhyb_icon19822021_s.1.g00001.1, FANhyb_rscf00000813.1.g00003.1, FANhyb_icon00027142_a.1.g00001.1, FANhyb_icon00006307_a.1.g00001.1,
FANhyb_icon00022506_a.1.g00001.1, FANhyb_rscf00000222.1.g00013.1, FANhyb_icon16326099_r.1.g00001.1, FANhyb_icon17867807_o.1.g00001.1, FANhyb_icon20440521_s.1.g00001.1, FANhyb_icon00022404_a.1.g00001.1, FANhyb_rscf00000248.1.g00006.1, FANhyb_icon16533355_o.1.g00001.1, FANhyb_icon00012542_a.1.g00001.1, FANhyb_icon16632689_s.1.g00001.1, FANhyb_icon19587177_s.1.g00001.1, FANhyb_rscf00000064.1.g00005.1, FANhyb_rscf00001088.1.g00002.1, FANhyb_icon00047389_a.1.g00001.1, FANhyb_icon00013571_a.1.g00001.1, FANhyb_icon00007940_a.1.g00001.1, FANhyb_rscf00000551.1.g00006.1, FANhyb_rscf00001626.1.g00006.1, FANhyb_icon17315216_s.1.g00001.1, FANhyb_rscf00007258.1.g00001.1, FANhyb_rscf00001822.1.g00002.1, FANhyb_rscf00001966.1.g00003.1, FANhyb_rscf00000015.1.g00017.1, FANhyb_rscf00000131.1.g00016.1, FANhyb_icon00015693_a.1.g00001.1,
FANhyb_rscf00000215.1.g00013.1, FANhyb_icon00012140_a.1.g00001.1, FANhyb_rscf00001238.1.g00003.1, FANhyb_icon18250847_s.1.g00001.1, FANhyb_icon15761764_s.1.g00001.1, FANhyb_icon00011380_a.1.g00001.1, FANhyb_icon00021045_a.1.g00001.1, FANhyb_rscf00006619.1.g00001.1, FANhyb_icon00031416_a.1.g00001.1, FANhyb_rscf00001053.1.g00006.1, FANhyb_rscf00000756.1.g00005.1, FANhyb_icon16016901_o.1.g00001.1, FANhyb_icon00054513_a.1.g00001.1, FANhyb_icon00016747_a.1.g00001.1, FANhyb_icon00050535_a.1.g00001.1, FANhyb_rscf00001237.1.g00002.1, FANhyb_icon00036528_a.1.g00001.1, FANhyb_rscf00000089.1.g00014.1, FANhyb_rscf00001565.1.g00004.1, FANhyb_iscf00050316_s.1.g00001.1, FANhyb_rscf00000389.1.g00009.1, FANhyb_icon18506415_s.1.g00001.1, FANhyb_icon19593311_s.1.g00001.1, FANhyb_icon20106455_s.1.g00001.1, FANhyb_icon00041545_a.1.g00001.1,
FANhyb_icon17215944_o.1.g00001.1, FANhyb_icon00003498_a.1.g00001.1, FANhyb_rscf00000729.1.g00008.1, FANhyb_icon00031222_a.1.g00001.1, FANhyb_icon00034277_a.1.g00001.1, FANhyb_rscf00000205.1.g00013.1, FANhyb_icon00000042_a.1.g00002.1, FANhyb_icon00024430_a.1.g00001.1, FANhyb_icon18020269_o.1.g00001.1, FANhyb_rscf00000256.1.g00002.1, FANhyb_rscf00000205.1.g00012.1, FANhyb_rscf00002111.1.g00001.1, FANhyb_icon18734897_o.1.g00001.1, FANhyb_rscf00000097.1.g00011.1, FANhyb_icon19425839_s.1.g00001.1, FANhyb_rscf00000068.1.g00008.1, FANhyb_rscf00000868.1.g00006.1, FANhyb_icon00022015_a.1.g00001.1, FANhyb_icon00060251_a.1.g00001.1, FANhyb_icon17052106_r.1.g00001.1, FANhyb_icon00033566_a.1.g00001.1, FANhyb_icon20055379_s.1.g00001.1, FANhyb_icon00015447_a.1.g00001.1, FANhyb_icon19932383_s.1.g00001.1, FANhyb_rscf00000120.1.g00001.1,
FANhyb_icon13382529_r.1.g00001.1, FANhyb_icon18348073_s.1.g00001.1, FANhyb_icon17280084_s.1.g00001.1, FANhyb_icon00018381_a.1.g00001.1, FANhyb_rscf00006373.1.g00001.1, FANhyb_icon00008959_a.1.g00001.1, FANhyb_icon00001160_a.1.g00001.1, FANhyb_icon00006003_a.1.g00001.1, FANhyb_rscf00000117.1.g00011.1, FANhyb_icon20650338_s.1.g00001.1, FANhyb_rscf00005182.1.g00001.1, FANhyb_icon18980751_s.1.g00001.1, FANhyb_icon00011178_a.1.g00001.1, FANhyb_icon00001515_a.1.g00001.1, FANhyb_icon18955871_o.1.g00001.1, FANhyb_icon14050297_r.1.g00001.1, FANhyb_icon00017524_a.1.g00001.1, FANhyb_rscf00001930.1.g00001.1, FANhyb_icon20322779_s.1.g00001.1, FANhyb_rscf00000048.1.g00002.1, FANhyb_rscf00002800.1.g00001.1, FANhyb_icon00008268_a.1.g00001.1, FANhyb_icon00039720_a.1.g00001.1, FANhyb_icon14746187_s.1.g00001.1, FANhyb_rscf00000083.1.g00011.1,
FANhyb_rscf00001191.1.g00003.1, FANhyb_rscf00000092.1.g00015.1, FANhyb_icon15936502_s.1.g00001.1, FANhyb_rscf00000072.1.g00024.1, FANhyb_icon13509069_o.1.g00001.1, FANhyb_icon00020861_a.1.g00001.1, FANhyb_rscf00000828.1.g00001.1, FANhyb_icon19249329_o.1.g00002.1, FANhyb_icon00046779_a.1.g00001.1, FANhyb_icon00048772_a.1.g00001.1, FANhyb_icon00008860_a.1.g00001.1, FANhyb_icon13362925_r.1.g00001.1, FANhyb_icon00017695_a.1.g00001.1, FANhyb_icon00013560_a.1.g00001.1, FANhyb_rscf00005094.1.g00001.1, FANhyb_icon15052689_s.1.g00001.1, FANhyb_icon00018413_a.1.g00001.1, FANhyb_iscf00016347_2_s.1.g00001.1, FANhyb_icon14718553_r.1.g00001.1, FANhyb_icon00052206_a.1.g00001.1, FANhyb_icon00008987_a.1.g00001.1, FANhyb_rscf00000117.1.g00012.1, FANhyb_rscf00000018.1.g00005.1, FANhyb_icon00011616_a.1.g00001.1, FANhyb_icon17697755_o.1.g00001.1,
FANhyb_rscf00000078.1.g00010.1, FANhyb_icon00014621_a.1.g00001.1, FANhyb_rscf00000208.1.g00003.1, FANhyb_icon00011691_a.1.g00001.1, FANhyb_icon16161287_o.1.g00001.1, FANhyb_icon00000203_a.1.g00001.1, FANhyb_rscf00000004.1.g00023.1, FANhyb_rscf00000469.1.g00007.1, FANhyb_icon15140005_o.1.g00001.1, FANhyb_icon00040709_a.1.g00001.1, FANhyb_rscf00001555.1.g00001.1, FANhyb_icon00000376_a.1.g00001.1, FANhyb_rscf00000392.1.g00001.1, FANhyb_icon00018485_a.1.g00001.1, FANhyb_icon00025066_a.1.g00001.1, FANhyb_icon00022181_a.1.g00001.1, FANhyb_icon18338931_o.1.g00001.1, FANhyb_icon16757017_s.1.g00001.1, FANhyb_rscf00000359.1.g00001.1, FANhyb_icon20308447_s.1.g00001.1, FANhyb_icon19068979_r.1.g00001.1, FANhyb_icon16687983_s.1.g00001.1, FANhyb_icon18157813_s.1.g00001.1, FANhyb_icon00053040_a.1.g00001.1, FANhyb_icon00044319_a.1.g00001.1,
FANhyb_icon00000352_a.1.g00001.1, FANhyb_rscf00001003.1.g00003.1, FANhyb_icon18570335_r.1.g00001.1, FANhyb_icon16994434_s.1.g00001.1, FANhyb_rscf00001187.1.g00006.1, FANhyb_rscf00000297.1.g00010.1, FANhyb_rscf00004444.1.g00001.1, FANhyb_rscf00003112.1.g00001.1, FANhyb_rscf00000494.1.g00001.1, FANhyb_icon00028093_a.1.g00001.1, FANhyb_icon16918366_o.1.g00001.1, FANhyb_icon17607889_o.1.g00001.1, FANhyb_icon17086314_s.1.g00001.1, FANhyb_iscf00257401_s.1.g00001.1, FANhyb_icon15812544_o.1.g00002.1, FANhyb_rscf00005922.1.g00001.1, FANhyb_icon19721363_s.1.g00001.1, FANhyb_icon18269049_o.1.g00001.1, FANhyb_icon16191981_o.1.g00001.1, FANhyb_icon00025918_a.1.g00001.1, FANhyb_icon16283687_o.1.g00001.1, FANhyb_icon16074631_r.1.g00001.1, FANhyb_icon00010038_a.1.g00001.1, FANhyb_rscf00000390.1.g00007.1, FANhyb_rscf00003659.1.g00001.1,
FANhyb_icon19232519_o.1.g00001.1, FANhyb_icon00003614_a.1.g00001.1, FANhyb_icon00021790_a.1.g00001.1, FANhyb_icon00020341_a.1.g00001.1, FANhyb_icon00019627_a.1.g00001.1, FANhyb_rscf00004310.1.g00001.1, FANhyb_icon00055135_a.1.g00001.1, FANhyb_icon00006642_a.1.g00001.1, FANhyb_icon16959794_o.1.g00001.1, FANhyb_rscf00001673.1.g00001.1, FANhyb_rscf00000142.1.g00017.1, FANhyb_icon18526013_o.1.g00001.1, FANhyb_rscf00001970.1.g00001.1, FANhyb_icon00055807_a.1.g00001.1, FANhyb_icon00007512_a.1.g00001.1, FANhyb_icon16375501_s.1.g00001.1, FANhyb_icon15420459_o.1.g00001.1, FANhyb_icon00037960_a.1.g00001.1, FANhyb_rscf00000449.1.g00010.1, FANhyb_icon19000087_r.1.g00001.1, FANhyb_icon00011494_a.1.g00001.1, FANhyb_icon18515587_s.1.g00001.1, FANhyb_icon00008235_a.1.g00001.1, FANhyb_icon00010411_a.1.g00001.1, FANhyb_icon17503760_o.1.g00001.1,
FANhyb_icon00010054_a.1.g00001.1, FANhyb_icon15376073_s.1.g00001.1, FANhyb_icon00016476_a.1.g00001.1, FANhyb_icon16900636_r.1.g00001.1, FANhyb_rscf00000782.1.g00003.1, FANhyb_rscf00000081.1.g00009.1, FANhyb_rscf00000024.1.g00021.1, FANhyb_icon17291900_s.1.g00001.1, FANhyb_icon00010752_a.1.g00001.1, FANhyb_icon00061897_a.1.g00001.1, FANhyb_icon00012203_a.1.g00001.1, FANhyb_icon14769687_s.1.g00001.1, FANhyb_icon00052241_a.1.g00001.1, FANhyb_icon00001656_a.1.g00001.1, FANhyb_rscf00002461.1.g00001.1, FANhyb_icon14760051_r.1.g00001.1, FANhyb_icon20336639_s.1.g00001.1, FANhyb_icon00028240_a.1.g00002.1, FANhyb_icon00005170_a.1.g00001.1, FANhyb_icon00063421_a.1.g00001.1, FANhyb_icon00000057_a.1.g00001.1, FANhyb_icon13652947_r.1.g00001.1, FANhyb_rscf00000368.1.g00003.1, FANhyb_rscf00000977.1.g00005.1, FANhyb_rscf00000122.1.g00010.1,
FANhyb_icon00001141_a.1.g00001.1, FANhyb_rscf00006990.1.g00001.1, FANhyb_icon00036391_a.1.g00001.1, FANhyb_icon00063891_a.1.g00001.1, FANhyb_icon00054504_a.1.g00001.1, FANhyb_rscf00000482.1.g00004.1, FANhyb_rscf00000055.1.g00001.1, FANhyb_icon00026672_a.1.g00001.1, FANhyb_icon13533309_s.1.g00001.1, FANhyb_rscf00000211.1.g00008.1, FANhyb_icon00008966_a.1.g00001.1, FANhyb_icon19855403_s.1.g00001.1, FANhyb_icon14607945_r.1.g00001.1, FANhyb_icon19987423_s.1.g00001.1, FANhyb_icon00050110_a.1.g00001.1, FANhyb_icon20565356_s.1.g00001.1, FANhyb_rscf00001017.1.g00004.1, FANhyb_rscf00005849.1.g00001.1, FANhyb_icon20491681_s.1.g00001.1, FANhyb_icon19951051_s.1.g00001.1, FANhyb_icon19205573_s.1.g00001.1, FANhyb_rscf00002575.1.g00001.1, FANhyb_iscf00008301_s.1.g00001.1, FANhyb_icon15291161_r.1.g00001.1, FANhyb_icon00016489_a.1.g00001.1,
FANhyb_icon00007814_a.1.g00001.1, FANhyb_icon00054542_a.1.g00001.1, FANhyb_icon00049973_a.1.g00001.1, FANhyb_icon00028779_a.1.g00001.1, FANhyb_icon16464709_s.1.g00001.1, FANhyb_rscf00000131.1.g00005.1, FANhyb_rscf00001120.1.g00001.1, FANhyb_rscf00000620.1.g00002.1, FANhyb_rscf00000835.1.g00003.1, FANhyb_icon00022804_a.1.g00001.1, FANhyb_icon18525027_s.1.g00001.1, FANhyb_rscf00000020.1.g00038.1, FANhyb_icon18686081_s.1.g00001.1, FANhyb_rscf00000039.1.g00011.1, FANhyb_icon18708069_s.1.g00001.1, FANhyb_rscf00000604.1.g00002.1, FANhyb_icon00042521_a.1.g00001.1, FANhyb_rscf00001323.1.g00001.1, FANhyb_icon00013831_a.1.g00001.1, FANhyb_rscf00003299.1.g00001.1, FANhyb_icon17960841_s.1.g00001.1, FANhyb_icon00008688_a.1.g00001.1, FANhyb_rscf00000264.1.g00007.1, FANhyb_rscf00000536.1.g00007.1, FANhyb_icon19322607_o.1.g00002.1,
FANhyb_rscf00000046.1.g00017.1, FANhyb_icon18247103_s.1.g00001.1, FANhyb_icon18050151_s.1.g00001.1, FANhyb_icon00054492_a.1.g00001.1, FANhyb_icon15363369_s.1.g00001.1, FANhyb_icon00048307_a.1.g00001.1, FANhyb_icon18464961_o.1.g00001.1, FANhyb_icon17792135_s.1.g00001.1, FANhyb_rscf00006368.1.g00001.1, FANhyb_icon15990013_r.1.g00001.1, FANhyb_rscf00006122.1.g00001.1, FANhyb_icon19106437_o.1.g00001.1, FANhyb_icon19312373_o.1.g00001.1, FANhyb_rscf00000097.1.g00003.1, FANhyb_rscf00000164.1.g00018.1, FANhyb_icon00060631_a.1.g00001.1, FANhyb_icon00006493_a.1.g00001.1, FANhyb_rscf00000073.1.g00025.1, FANhyb_icon19992207_s.1.g00001.1, FANhyb_rscf00000386.1.g00013.1, FANhyb_rscf00002684.1.g00001.1, FANhyb_rscf00000533.1.g00008.1, FANhyb_iscf00235538_s.1.g00001.1, FANhyb_rscf00000071.1.g00020.1, FANhyb_icon00005713_a.1.g00001.1,
FANhyb_icon19236909_r.1.g00001.1, FANhyb_rscf00000045.1.g00027.1, FANhyb_rscf00000308.1.g00003.1, FANhyb_rscf00000644.1.g00002.1, FANhyb_icon00044365_a.1.g00001.1, FANhyb_icon16970510_o.1.g00001.1, FANhyb_rscf00000583.1.g00003.1, FANhyb_rscf00000409.1.g00003.1, FANhyb_icon00048445_a.1.g00001.1, FANhyb_icon00006825_a.1.g00001.1, FANhyb_rscf00000645.1.g00005.1, FANhyb_icon00035043_a.1.g00001.1, FANhyb_icon00046650_a.1.g00001.1, FANhyb_icon17648175_o.1.g00001.1, FANhyb_rscf00000232.1.g00005.1, FANhyb_rscf00000356.1.g00013.1, FANhyb_iscf00071570_o.1.g00001.1, FANhyb_icon19507465_s.1.g00001.1, FANhyb_rscf00004920.1.g00001.1, FANhyb_icon13523235_r.1.g00001.1, FANhyb_icon14001339_r.1.g00001.1, FANhyb_icon14885877_s.1.g00001.1, FANhyb_icon00027785_a.1.g00001.1, FANhyb_rscf00001726.1.g00002.1, FANhyb_rscf00000137.1.g00004.1,
FANhyb_rscf00004208.1.g00001.1, FANhyb_rscf00001402.1.g00003.1, FANhyb_rscf00000432.1.g00002.1, FANhyb_icon18180187_r.1.g00001.1, FANhyb_rscf00005023.1.g00001.1, FANhyb_icon14265197_r.1.g00001.1, FANhyb_rscf00006588.1.g00001.1, FANhyb_rscf00006694.1.g00001.1, FANhyb_icon19667235_s.1.g00001.1, FANhyb_icon15401765_s.1.g00002.1, FANhyb_rscf00000923.1.g00003.1, FANhyb_rscf00000264.1.g00002.1, FANhyb_icon14203573_s.1.g00001.1, FANhyb_icon00003499_a.1.g00001.1, FANhyb_iscf00124619_s.1.g00001.1, FANhyb_icon00028037_a.1.g00001.1, FANhyb_rscf00000131.1.g00019.1, FANhyb_icon00049592_a.1.g00001.1, FANhyb_icon00014954_a.1.g00001.1, FANhyb_icon18956613_s.1.g00001.1, FANhyb_icon18646427_s.1.g00001.1, FANhyb_icon00000901_a.1.g00001.1, FANhyb_icon19932047_s.1.g00001.1, FANhyb_icon00002671_a.1.g00001.1, FANhyb_icon00006886_a.1.g00001.1,
FANhyb_icon19754489_s.1.g00001.1, FANhyb_rscf00001600.1.g00002.1, FANhyb_rscf00000399.1.g00006.1, FANhyb_icon20728338_s.1.g00001.1, FANhyb_icon00026233_a.1.g00001.1, FANhyb_icon00007086_a.1.g00001.1, FANhyb_icon19942655_s.1.g00001.1, FANhyb_rscf00000904.1.g00004.1, FANhyb_icon00039539_a.1.g00001.1, FANhyb_icon18058697_s.1.g00001.1, FANhyb_rscf00000711.1.g00005.1, FANhyb_icon19248307_r.1.g00001.1, FANhyb_rscf00000060.1.g00011.1, FANhyb_rscf00000971.1.g00003.1, FANhyb_icon00019001_a.1.g00001.1, FANhyb_icon17278956_s.1.g00001.1, FANhyb_rscf00000764.1.g00004.1, FANhyb_icon20065153_s.1.g00001.1, FANhyb_icon15309725_s.1.g00001.1, FANhyb_rscf00004059.1.g00001.1, FANhyb_icon00060974_a.1.g00001.1, FANhyb_icon16113583_o.1.g00001.1, FANhyb_icon19351139_o.1.g00001.1, FANhyb_rscf00001605.1.g00002.1, FANhyb_rscf00000722.1.g00008.1,
FANhyb_rscf00000091.1.g00003.1, FANhyb_rscf00005748.1.g00001.1, FANhyb_icon00063424_a.1.g00001.1, FANhyb_rscf00000092.1.g00002.1, FANhyb_icon13968697_s.1.g00001.1, FANhyb_rscf00000275.1.g00006.1, FANhyb_icon20366531_s.1.g00001.1, FANhyb_icon00038668_a.1.g00001.1, FANhyb_icon00057595_a.1.g00001.1, FANhyb_icon14617087_s.1.g00001.1, FANhyb_icon18659031_o.1.g00001.1, FANhyb_icon00013319_a.1.g00002.1, FANhyb_rscf00000159.1.g00002.1, FANhyb_icon19236083_r.1.g00001.1, FANhyb_rscf00000409.1.g00008.1, FANhyb_icon00019179_a.1.g00001.1, FANhyb_rscf00000915.1.g00001.1, FANhyb_icon00001087_a.1.g00001.1, FANhyb_rscf00003188.1.g00001.1, FANhyb_icon19774319_s.1.g00001.1, FANhyb_icon00030933_a.1.g00001.1, FANhyb_icon13586797_o.1.g00001.1, FANhyb_icon18113231_s.1.g00001.1, FANhyb_rscf00002246.1.g00001.1, FANhyb_rscf00002845.1.g00001.1,
FANhyb_icon17545313_o.1.g00001.1, FANhyb_rscf00007487.1.g00001.1, FANhyb_icon18330535_s.1.g00001.1, FANhyb_icon17900603_s.1.g00001.1, FANhyb_icon20246613_s.1.g00001.1, FANhyb_icon00045123_a.1.g00001.1, FANhyb_icon19456227_s.1.g00001.1, FANhyb_icon20211107_s.1.g00001.1, FANhyb_icon19873559_s.1.g00001.1, FANhyb_icon00019328_a.1.g00001.1, FANhyb_icon00024639_a.1.g00001.1, FANhyb_rscf00001482.1.g00003.1, FANhyb_iscf00111815_s.1.g00001.1, FANhyb_icon20162693_s.1.g00001.1, FANhyb_rscf00000173.1.g00014.1, FANhyb_rscf00000070.1.g00003.1, FANhyb_icon00019090_a.1.g00001.1, FANhyb_rscf00004520.1.g00001.1, FANhyb_icon00004880_a.1.g00001.1, FANhyb_icon00046877_a.1.g00001.1, FANhyb_rscf00000001.1.g00017.1, FANhyb_rscf00001699.1.g00001.1, FANhyb_rscf00000530.1.g00011.1, FANhyb_rscf00000496.1.g00007.1, FANhyb_rscf00001333.1.g00002.1,
FANhyb_icon00025005_a.1.g00001.1, FANhyb_icon00028083_a.1.g00001.1, FANhyb_icon15879778_o.1.g00001.1, FANhyb_icon00024929_a.1.g00001.1, FANhyb_rscf00000909.1.g00005.1, FANhyb_rscf00000039.1.g00009.1, FANhyb_icon00037709_a.1.g00001.1, FANhyb_rscf00000770.1.g00001.1, FANhyb_icon00014006_a.1.g00001.1, FANhyb_icon15816178_s.1.g00001.1, FANhyb_icon18028699_s.1.g00001.1, FANhyb_icon20121253_s.1.g00001.1, FANhyb_icon00059039_a.1.g00001.1, FANhyb_rscf00000909.1.g00006.1, FANhyb_icon00013644_a.1.g00001.1, FANhyb_icon00005202_a.1.g00001.1, FANhyb_icon00007051_a.1.g00001.1, FANhyb_icon16342305_r.1.g00001.1, FANhyb_icon00009395_a.1.g00001.1, FANhyb_icon15688184_o.1.g00001.1, FANhyb_rscf00001077.1.g00004.1, FANhyb_icon00001921_a.1.g00001.1, FANhyb_icon18148175_s.1.g00001.1, FANhyb_icon14236623_s.1.g00001.1, FANhyb_rscf00002429.1.g00001.1,
FANhyb_rscf00000458.1.g00004.1, FANhyb_icon18910241_o.1.g00001.1, FANhyb_icon00037554_a.1.g00001.1, FANhyb_icon00013202_a.1.g00001.1, FANhyb_icon19813091_s.1.g00001.1, FANhyb_icon15174187_o.1.g00001.1, FANhyb_iscf00336433_s.1.g00001.1, FANhyb_icon20618296_s.1.g00001.1, FANhyb_icon20615966_s.1.g00001.1, FANhyb_icon20651298_s.1.g00001.1, FANhyb_rscf00002076.1.g00002.1, FANhyb_icon00043409_a.1.g00001.1, FANhyb_rscf00000307.1.g00011.1, FANhyb_icon00012134_a.1.g00001.1, FANhyb_icon15730136_s.1.g00001.1, FANhyb_icon19156521_o.1.g00001.1, FANhyb_rscf00000814.1.g00006.1, FANhyb_icon19572425_s.1.g00001.1, FANhyb_rscf00000017.1.g00034.1, FANhyb_rscf00000987.1.g00002.1, FANhyb_rscf00002110.1.g00001.1, FANhyb_icon00001107_a.1.g00001.1, FANhyb_icon19930303_s.1.g00001.1, FANhyb_icon00006770_a.1.g00001.1, FANhyb_rscf00000742.1.g00006.1,
FANhyb_rscf00000280.1.g00003.1, FANhyb_icon18884003_o.1.g00001.1, FANhyb_icon00043376_a.1.g00001.1, FANhyb_rscf00001337.1.g00005.1, FANhyb_icon00000542_a.1.g00001.1, FANhyb_icon00004621_a.1.g00001.1, FANhyb_rscf00002873.1.g00002.1, FANhyb_rscf00000021.1.g00017.1, FANhyb_icon00034359_a.1.g00001.1, FANhyb_icon00059454_a.1.g00001.1, FANhyb_icon00053909_a.1.g00001.1, FANhyb_rscf00000530.1.g00005.1, FANhyb_rscf00000481.1.g00010.1, FANhyb_iscf00353659_s.1.g00001.1, FANhyb_rscf00001727.1.g00001.1, FANhyb_rscf00000854.1.g00002.1, FANhyb_icon19739415_s.1.g00001.1, FANhyb_icon00013480_a.1.g00001.1, FANhyb_rscf00001612.1.g00005.1, FANhyb_rscf00000068.1.g00019.1, FANhyb_icon00047529_a.1.g00001.1, FANhyb_icon19325833_o.1.g00001.1, FANhyb_rscf00001227.1.g00005.1, FANhyb_rscf00000110.1.g00020.1, FANhyb_icon17390402_r.1.g00001.1,
FANhyb_icon19041851_s.1.g00001.1, FANhyb_icon00025650_a.1.g00001.1, FANhyb_icon18160697_o.1.g00001.1, FANhyb_icon20146189_s.1.g00001.1, FANhyb_rscf00000175.1.g00008.1, FANhyb_icon14671967_s.1.g00001.1, FANhyb_rscf00000070.1.g00004.1, FANhyb_icon17296940_s.1.g00001.1, FANhyb_rscf00001057.1.g00003.1, FANhyb_icon00023305_a.1.g00001.1, FANhyb_icon00007378_a.1.g00001.1, FANhyb_rscf00000296.1.g00009.1, FANhyb_rscf00000613.1.g00005.1, FANhyb_rscf00000814.1.g00007.1, FANhyb_icon19825719_s.1.g00001.1, FANhyb_icon17974793_o.1.g00001.1, FANhyb_icon19205715_s.1.g00001.1, FANhyb_iscf00186071_1_r.1.g00001.1, FANhyb_icon18313049_s.1.g00001.1, FANhyb_icon20403417_s.1.g00001.1, FANhyb_icon00008015_a.1.g00001.1, FANhyb_rscf00000197.1.g00001.1, FANhyb_rscf00000417.1.g00004.1, FANhyb_icon15871660_o.1.g00001.1, FANhyb_icon00022784_a.1.g00001.1,
FANhyb_rscf00000705.1.g00003.1, FANhyb_icon00032515_a.1.g00001.1, FANhyb_rscf00004798.1.g00002.1, FANhyb_icon00047583_a.1.g00001.1, FANhyb_icon17422698_s.1.g00001.1, FANhyb_icon00020477_a.1.g00001.1, FANhyb_icon18766843_o.1.g00001.1, FANhyb_icon14488253_s.1.g00001.1, FANhyb_rscf00000595.1.g00003.1, FANhyb_icon19212425_s.1.g00001.1, FANhyb_icon00021633_a.1.g00001.1, FANhyb_rscf00000003.1.g00047.1, FANhyb_icon19431935_s.1.g00001.1, FANhyb_rscf00001769.1.g00001.1, FANhyb_iscf00133614_s.1.g00001.1, FANhyb_rscf00003335.1.g00002.1, FANhyb_icon00027876_a.1.g00001.1, FANhyb_icon19964227_s.1.g00001.1, FANhyb_icon00029324_a.1.g00001.1, FANhyb_rscf00006394.1.g00001.1, FANhyb_icon19182953_s.1.g00001.1, FANhyb_icon00021497_a.1.g00001.1, FANhyb_rscf00000438.1.g00005.1, FANhyb_icon00004071_a.1.g00001.1, FANhyb_icon16245577_s.1.g00002.1,
FANhyb_rscf00000120.1.g00011.1, FANhyb_icon00055649_a.1.g00001.1, FANhyb_icon00021795_a.1.g00001.1, FANhyb_icon00000455_a.1.g00001.1, FANhyb_icon18823673_o.1.g00001.1, FANhyb_icon20097127_s.1.g00001.1, FANhyb_icon00024126_a.1.g00001.1, FANhyb_icon00005101_a.1.g00001.1, FANhyb_rscf00002860.1.g00001.1, FANhyb_icon00004600_a.1.g00001.1, FANhyb_rscf00000291.1.g00002.1, FANhyb_rscf00007195.1.g00001.1, FANhyb_icon00046916_a.1.g00001.1, FANhyb_rscf00005163.1.g00001.1, FANhyb_rscf00007266.1.g00001.1, FANhyb_rscf00001812.1.g00001.1, FANhyb_icon00009760_a.1.g00001.1, FANhyb_rscf00001337.1.g00004.1, FANhyb_rscf00001194.1.g00001.1, FANhyb_iscf00002102_o.1.g00001.1, FANhyb_icon18701295_o.1.g00001.1, FANhyb_icon00012439_a.1.g00001.1, FANhyb_icon00007209_a.1.g00001.1, FANhyb_rscf00000016.1.g00033.1, FANhyb_icon00061547_a.1.g00001.1
